# RNA biosynthesis > RNA polymerase II-dependent transcription > pre-initiation complex > TFIIh basal transcription factor complex > TFB4-type subunit

Organism: Chondrus crispus
Source: MapMan bin assignment (Mercator4 X4, Ensembl Plants 39)

Genes assigned to this bin (1):
- CHC_T00002345001 (hypothetical protein)

Identifier: 15.3.2.6.7
Parent bin: RNA biosynthesis > RNA polymerase II-dependent transcription > pre-initiation complex > TFIIh basal transcription factor complex
